Succinyl-CoA degradation in Aphanomyces stellatus

Class: Ketone metabolism. Proteins placed by automatic annotation (unreviewed entries).

Sub-pathway: acetoacetyl-CoA from succinyl-CoA
Step 1 of 1: 3-oxoacid CoA-transferase (EC 2.8.3.5). Genes: Aste57867_54 (ASTE57867_54, A0A485K1U4)
  a 3-oxo acid + succinyl-CoA = a 3-oxoacyl-CoA + succinate [RHEA:24564]
